Organism: Oryza alta
Source: MapMan bin assignment (PLAZA 5.0)

Genes assigned to this bin (25):
GWHGAZTO004293, GWHGAZTO005683, GWHGAZTO005890, GWHGAZTO006025, GWHGAZTO010044, GWHGAZTO023804, GWHGAZTO031813, GWHGAZTO031954, GWHGAZTO032475, GWHGAZTO036191, GWHGAZTO045792, GWHGAZTO045945, GWHGAZTO047358, GWHGAZTO056632, GWHGAZTO058011, GWHGAZTO058332, GWHGAZTO062292, GWHGAZTO065265, GWHGAZTO073983, GWHGAZTO081262, GWHGAZTO081526, GWHGAZTO085120, GWHGAZTO093112, GWHGAZTO094028, GWHGAZTO095385

MapMan bin: RNA biosynthesis > transcriptional regulation > Homeobox  transcription factor superfamily > transcription factor (WOX)
Identifier: 15.5.3.6
Parent bin: RNA biosynthesis > transcriptional regulation > Homeobox  transcription factor superfamily
